Organism: Streptomyces scabiei 87.22. Proteins placed by automatic annotation (unreviewed entries).

Sub-pathway: IMP from hypoxanthine
Step 1 of 1: hypoxanthine phosphoribosyltransferase (EC 2.4.2.8). Genes: hprT (SCAB_39791, C9Z0U5)
  IMP + diphosphate = hypoxanthine + 5-phospho-alpha-D-ribose 1-diphosphate [RHEA:17973]
  GMP + diphosphate = guanine + 5-phospho-alpha-D-ribose 1-diphosphate [RHEA:25424]

Pathway: IMP biosynthesis via salvage pathway (purine metabolism) in Streptomyces scabiei 87.22.
